Glycerophospholipid metabolism in Niallia alba

Class: Membrane lipid metabolism. Proteins placed by automatic annotation (unreviewed entries).

Member: glycerol-3-phosphate dehydrogenase [NAD(P)(+)] (EC 1.1.1.94); glycerol-3-phosphate dehydrogenase (NAD(+)) (EC 1.1.1.8). Genes: gpsA (HHU08_14850, A0A7Y0K9U5)
  sn-glycerol 3-phosphate + NAD(+) = dihydroxyacetone phosphate + NADH + H(+) [RHEA:11092]
  sn-glycerol 3-phosphate + NADP(+) = dihydroxyacetone phosphate + NADPH + H(+) [RHEA:11096]
Member: heptaprenylglyceryl phosphate synthase (EC 2.5.1.n9). Genes: pcrB (HHU08_03175, A0A7Y0PL69)
  sn-glycerol 1-phosphate + all-trans-heptaprenyl diphosphate = 3-heptaprenyl-sn-glycero-1-phosphate + diphosphate [RHEA:33495]
